Organism: Marinobacter mobilis. Proteins placed by automatic annotation (unreviewed entries).

Sub-pathway: succinate from succinyl-CoA (ligase route)
Step 1 of 1: succinate--CoA ligase (ADP-forming) (EC 6.2.1.5); succinate--CoA ligase (GDP-forming) (EC 6.2.1.4). Genes: sucC (SAMN04487960_10986, A0A1H3BM66), sucD (SAMN04487960_10985, A0A1H3BPC7)
  succinate + ATP + CoA = succinyl-CoA + ADP + phosphate [RHEA:17661]
  GTP + succinate + CoA = succinyl-CoA + GDP + phosphate [RHEA:22120]

Sub-pathway: fumarate from succinate (eukaryal route)
Step 1 of 1: succinate dehydrogenase (EC 1.3.5.1). Genes: SAMN04487960_10991 (A0A1H3BNC9)
  a quinone + succinate = fumarate + a quinol [RHEA:40523]

Sub-pathway: (S)-malate from fumarate
Step 1 of 1: fumarate hydratase (EC 4.2.1.2). Genes: fumC (SAMN04487960_108101, A0A1H3AU06)
  (S)-malate = fumarate + H2O [RHEA:12460]

Sub-pathway: oxaloacetate from (S)-malate (quinone route)
Step 1 of 1: malate dehydrogenase (quinone) (EC 1.1.5.4). Genes: mqo (SAMN04487960_108111, A0A1H3AV16)
  (S)-malate + a quinone = a quinol + oxaloacetate [RHEA:46012]

Sub-pathway: isocitrate from oxaloacetate
Step 1 of 2: citrate synthase (unknown stereospecificity) (EC 2.3.3.16); citrate (Si)-synthase (EC 2.3.3.1). Genes: SAMN04487960_10994 (A0A1H3BMY1)
  oxaloacetate + acetyl-CoA + H2O = citrate + CoA + H(+) [RHEA:16845]
Step 1 of 2: citrate synthase (unknown stereospecificity) (EC 2.3.3.16); citrate (Si)-synthase (EC 2.3.3.1); 2-methylcitrate synthase (EC 2.3.3.5). Genes: SAMN04487960_103224 (A0A1H2UV82)
  oxaloacetate + acetyl-CoA + H2O = citrate + CoA + H(+) [RHEA:16845]
  propanoyl-CoA + oxaloacetate + H2O = (2S,3S)-2-methylcitrate + CoA + H(+) [RHEA:23780]
Step 2 of 2: aconitate hydratase (EC 4.2.1.3); 2-methylisocitrate dehydratase (EC 4.2.1.99). Genes: SAMN04487960_106184 (A0A1H2Z5L4)
  citrate = D-threo-isocitrate [RHEA:10336]
  (2S,3R)-3-hydroxybutane-1,2,3-tricarboxylate = 2-methyl-cis-aconitate + H2O [RHEA:17941]

Not placed at a step:
Other members. Genes: SAMN04487960_10992 (A0A1H3BPF2)

Pathway: tricarboxylic acid cycle (carbohydrate metabolism) in Marinobacter mobilis.
